Glycolysis in Hydrogenimonas

Genome GCA_003945285.1 (Campylobacterota); 11 of 18 orthologous groups present.

- Pgi, Glucose-6-phosphate isomerase (COG0166; EC 5.3.1.9): NNO_1218 (BBG65921.1, 422 aa)
  alpha-D-glucose 6-phosphate = beta-D-fructose 6-phosphate
- PfkA, 6-phosphofructokinase, ATP- or PPi-dependent (COG0205; EC 2.7.1.11;EC 2.7.1.90): NNO_1215 (BBG65918.1, 319 aa)
  beta-D-fructose 6-phosphate + ATP = beta-D-fructose 1,6-bisphosphate + ADP + H(+); beta-D-fructose 6-phosphate + diphosphate = beta-D-fructose 1,6-bisphosphate + phosphate + H(+)
- Fba, Fructose bisphosphate aldolase, class II (COG0191; EC 4.1.2.13): NNO_1531 (BBG66234.1, 358 aa)
  beta-D-fructose 1,6-bisphosphate = D-glyceraldehyde 3-phosphate + dihydroxyacetone phosphate
- FbaB, Fructose bisphosphate aldolase, class IA (COG1830; EC 4.1.2.13): NNO_1235 (BBG65938.1, 302 aa)
  beta-D-fructose 1,6-bisphosphate = D-glyceraldehyde 3-phosphate + dihydroxyacetone phosphate
- TpiA, Triosephosphate isomerase (COG0149; EC 5.3.1.1): NNO_0263 (BBG64965.1, 240 aa)
  D-glyceraldehyde 3-phosphate = dihydroxyacetone phosphate
- GapA, Glyceraldehyde-3-phosphate dehydrogenase (COG0057; EC 1.2.1.12): NNO_0261 (BBG64963.1, 331 aa), NNO_1232 (BBG65935.1, 337 aa), NNO_1414 (BBG66117.1, 331 aa)
  D-glyceraldehyde 3-phosphate + phosphate + NAD(+) = (2R)-3-phospho-glyceroyl phosphate + NADH + H(+)
- Pgk, 3-phosphoglycerate kinase (COG0126; EC 2.7.2.3): NNO_0262 (BBG64964.1, 402 aa)
  (2R)-3-phosphoglycerate + ATP = (2R)-3-phospho-glyceroyl phosphate + ADP
- GpmA, Phosphoglycerate mutase, BPG-dependent (COG0588; EC 5.4.2.11): NNO_1230 (BBG65933.1, 230 aa)
  (2R)-2-phosphoglycerate = (2R)-3-phosphoglycerate
- GpmI, Phosphoglycerate mutase, BPG-independent (COG0696; EC 5.4.2.12): NNO_0286 (BBG64989.1, 491 aa)
  (2R)-2-phosphoglycerate = (2R)-3-phosphoglycerate
- Eno, Enolase (COG0148; EC 4.2.1.11): NNO_0121 (BBG64823.1, 422 aa), NNO_1234 (BBG65937.1, 427 aa)
  (2R)-2-phosphoglycerate = phosphoenolpyruvate + H2O
- PykF, Pyruvate kinase (COG0469; EC 2.7.1.40): NNO_1216 (BBG65919.1, 465 aa)
  pyruvate + ATP = phosphoenolpyruvate + ADP + H(+)
Not found in this genome: Glk (COG0837), Hxk (COG5026), OxdD (COG2140), RbsK (COG0524), Pfk2 (COG4809), Fba1 (COG3588), ApgM (COG3635)
